# Protein homeostasis > protein quality control > Hsp90 chaperone system

Organism: Ananas comosus
Source: MapMan bin assignment (PLAZA 5.0)

Protein homeostasis > protein quality control > Hsp90 chaperone system > chaperone (Hsp90) (8):
- Aco000910
- LOC109727261 (endoplasmin homolog)
- Aco000816
- Aco003754
- Aco019882
- Aco014051
- Aco018645
- Aco018648

Protein homeostasis > protein quality control > Hsp90 chaperone system > Hsp90-co-chaperone (P23) (4):
- LOC109708355 (uncharacterized protein At3g03773)
- Aco006712
- Aco023951
- Aco009595

Protein homeostasis > protein quality control > Hsp90 chaperone system > Hsp90-co-chaperone (SGT1) (2):
- LOC109722496 (protein SGT1 homolog)
- Aco010749

Identifier: 19.1.6
Parent bin: Protein homeostasis > protein quality control
Child terms with annotated genes: Protein homeostasis > protein quality control > Hsp90 chaperone system > chaperone (Hsp90) (8); Protein homeostasis > protein quality control > Hsp90 chaperone system > Hsp90-co-chaperone (P23) (4); Protein homeostasis > protein quality control > Hsp90 chaperone system > Hsp90-co-chaperone (SGT1) (2)
